Predicted complex CALR3-TEX15-UGP2
Organism: Homo sapiens
Complex Portal accession: CPX-21108

Components:
1. UGP2 (UTP--glucose-1-phosphate uridylyltransferase, UniProt Q16851)
2. CALR3 (Calreticulin-3, UniProt Q96L12)
3. TEX15 (Testis-expressed protein 15, UniProt Q9BXT5)

hu.MAP: huMAP3_11001.1
Evidence: machine learning method evidence used in automatic assertion (ECO:0008004)